Starch and sucrose metabolism - Pieris napi (green-veined white)
KEGG pathway pnap00500
Organism: Pieris napi (green-veined white) (Eukaryotes > Animals > Insects > Lepidoptera)
Genes are placed on KEGG's reference pathway by orthology. The organism may not use every step.
Class: Metabolism > Carbohydrate metabolism

Glycogen biosynthesis, glucose-1P => glycogen/starch (module M00854, partly present)
1. D-Glucose 1-phosphate => UDP-glucose. UTP + D-Glucose 1-phosphate <=> Diphosphate + UDP-glucose (R00289, EC 2.7.7.9). Catalysed by UTP--glucose-1-phosphate uridylyltransferase: UGP (125053774).
2. UDP-glucose => Amylose. UDP-glucose + Amylose <=> UDP + Amylose (R00292, EC 2.4.1.11). Catalysed by glycogen synthase: GlyS (125055263).
3. From the substrate of step 1: D-Glucose 1-phosphate => ADP-glucose. Reaction R00948. No gene is listed for this step.
4. ADP-glucose => Amylose. Reaction R02421. No gene is listed for this step.
5. Amylose <=> Starch (R02110, EC 2.4.1.18). Catalysed by 1,4-alpha-glucan branching enzyme: AGBE (125060675).

Glycogen degradation, glycogen => glucose-6P (module M00855, partly present)
1. Starch => D-Glucose 1-phosphate. Starch + Orthophosphate <=> Amylose + D-Glucose 1-phosphate (R02111, EC 2.4.1.1). Catalysed by glycogen phosphorylase: Glyp (125059593).
2. D-Glucose 1-phosphate <=> D-Glucose 6-phosphate (R08639, EC 5.4.2.2). Catalysed by phosphoglucomutase: Pgm1 (125060796).

Further reactions
  D-Glucose => D-Glucose 6-phosphate. ATP + D-Glucose <=> ADP + D-Glucose 6-phosphate (R00299, EC 2.7.1.1). Catalysed by hexokinase: Hex-A (125063007).
  alpha,alpha-Trehalose => D-Glucose. alpha,alpha-Trehalose + H2O <=> 2 D-Glucose (R00010, EC 3.2.1.28). Catalysed by alpha,alpha-trehalase: 125057749, 125057751, Treh-2 (125059354).
  D-Glucose 6-phosphate <=> D-Fructose 6-phosphate (R00771, EC 5.3.1.9). Catalysed by glucose-6-phosphate isomerase: Pgi (125050185).
  UDP-glucose + D-Glucose 6-phosphate => alpha,alpha'-Trehalose 6-phosphate. UDP-glucose + alpha-D-Glucose 6-phosphate <=> UDP + alpha,alpha'-Trehalose 6-phosphate (R02737, EC 2.4.1.15). Catalysed by trehalose 6-phosphate synthase/phosphatase: Tps1 (125052683).
  alpha,alpha'-Trehalose 6-phosphate => alpha,alpha-Trehalose. alpha,alpha'-Trehalose 6-phosphate + H2O <=> alpha,alpha-Trehalose + Orthophosphate (R02778, EC 3.1.3.12). Catalysed by trehalose 6-phosphate synthase/phosphatase: Tps1.
  Starch <=> Dextrin + Maltose (R02112, EC 3.2.1.1). Catalysed by alpha-amylase: 125053865, 125059232.
  Maltose => D-Glucose. Maltose + H2O <=> 2 D-Glucose (R00028, EC 3.2.1.20). Catalysed by alpha-glucosidase: 125056250, 125056253, 125060167, 125060519, 125050883.
  Maltodextrin => Maltose. Maltodextrin + H2O <=> Maltose (R11262, EC 3.2.1.1). Catalysed by alpha-amylase: 125053865, 125059232.
  Sucrose => D-Glucose + D-Fructose. Sucrose + H2O <=> D-Fructose + D-Glucose (R00801, EC 3.2.1.20). Catalysed by alpha-glucosidase: 125056250, 125056253, 125060167, 125060519, 125050883.
  D-Fructose => D-Fructose 6-phosphate. ATP + D-Fructose <=> ADP + D-Fructose 6-phosphate (R00760, EC 2.7.1.1). Catalysed by hexokinase: Hex-A.

Other genes on the map
  Pgm2a (125051139): phosphoglucomutase-2 [K15779; EC 5.4.2.2, 5.4.2.7]
